Pathways of neurodegeneration - multiple diseases - Herpailurus yagouaroundi (jaguarundi) (part 1 of 2)
KEGG pathway pyu05022
Organism: Herpailurus yagouaroundi (jaguarundi) (Eukaryotes > Animals > Mammals > Carnivora)
The steps and any description are KEGG's general ones. This genome's genes are matched to them by orthology.
Class: Human Diseases > Neurodegenerative disease

[Interactions and regulation (reference wiring, genes placed by orthology)]
  Protein binds UBA52 group (UBA52, RPS27A, 121024997 [RP-S27Ae], 121026147 [RP-S27Ae]).
  PRNP inhibits the complex of PSMA6 group (PSMA6, PSMA2, PSMA4, PSMA7, PSMA8, PSMA5, PSMA1, PSMA3, PSMB6, PSMB7, PSMB3, PSMB2, PSMB5, PSMB1, PSMB4, 121039007 [PSMA6]) + PSMC2 group (PSMC2, PSMC1, PSMC4, PSMC6, PSMC3, PSMC5, PSMD2, PSMD1, PSMD3, PSMD9, PSMD12, PSMD11, PSMD6, PSMD7, PSMD13, PSMD4, PSMD14, PSMD8, ADRM1, SEM1).
  SOD1 inhibits the complex of PSMA6 group + PSMC2 group.
  SNCA inhibits the complex of PSMA6 group + PSMC2 group.
  Amyloid beta protein 40/Amyloid beta protein 42 inhibits the complex of PSMA6 group + PSMC2 group.
  HTT inhibits the complex of PSMA6 group + PSMC2 group.
  TARDBP indirectly activates PSMA6 group.
  Amyloid beta protein 40/Amyloid beta protein 42 activates CHRM1/CHRM3/CHRM5 and GRIN1 group (GRIN1, GRIN2A, GRIN2B, GRIN2C, GRIN2D).
  Amyloid beta protein 40/Amyloid beta protein 42 indirectly activates GRM5.
  CHRM1/CHRM3/CHRM5 activates 121013601 [GNAQ].
  121013601 [GNAQ] activates PLCB1 group (PLCB1, PLCB4, PLCB3, PLCB2, PLCG1).
  PLCB1 group activates Diacylglycerol and D-myo-Inositol 1,4,5-trisphosphate.
  Diacylglycerol activates PRKCA/PRKCB/PRKCG.
  PRKCA/PRKCB/PRKCG inhibits TRPC3.
  D-myo-Inositol 1,4,5-trisphosphate activates ITPR1/ITPR2/ITPR3.
  GRM5 activates 121013601 [GNAQ].
  Acetylcholine activates CHRM1/CHRM3/CHRM5.
  SPTBN2 inhibits GRM1 by phosphorylation.
  GRM1 activates 121013601 [GNAQ].
  UBE2L3/UBE2L6 binds UBA52 group.
  PRNP indirectly activates GRIN1 group.
  PSEN1/121024701 [PSEN2] activates ITPR1/ITPR2/ITPR3 and RYR1/RYR2/RYR3.
  VAPB inhibits ATF6.
  ATF6 induces expression of DDIT3, HSPA5 and XBP1.
  UBA1/UBA7 binds UBA52 group.
  L-Glutamate activates GRM5, GRIN1 group and GRIA1 group (GRIA1, GRIA2, GRIA3, GRIA4).
  PDYN activates GRIN1 group.
  HTT has lost its interaction with DLG4.
  DLG4 activates GRIN1 group.
  PRKN activates PLCB1 group.
  HTT activates ITPR1/ITPR2/ITPR3.
  ATXN2/ATXN2L/ATXN3 activates ITPR1/ITPR2/ITPR3.
  Calcium cation activates CALM2 group (CALM2, CALM3, CALML6, CALM1, CALML4, 121014870 [CALM], 121014873 [CALM]).
  CALM2 group activates PPP3CA group (PPP3CA, PPP3CB, PPP3CC, PPP3R1, PPP3R2).
  PPP3CA group activates BAD by dephosphorylation.
  BAD indirectly activates CYCS group (CYCS, 121030343 [CYC], 121034013 [CYC], 121034919 [CYC]).
  CYCS group activates CASP9.
  CASP9 activates CASP3.
  SOD1 inhibits HSPA5.
  HSPA5 inhibits ATF6, ERN1 and EIF2AK3.
  ERN1 activates XBP1 and TRAF2.
  TRAF2 activates MAP3K5 and 121020796 [CASP12].
  MAP3K5 activates MAP2K7.
  MAP2K7 activates MAPK9/MAPK10/MAPK8 by phosphorylation.
  XBP1 induces expression of DDIT3.
  EIF2AK3 activates EIF2S1.
  EIF2S1 activates ATF4.
  ATF4 induces expression of DDIT3.
  SNCA inhibits HSPA5.
  Amyloid beta protein 40/Amyloid beta protein 42 activates CACNA1B group (CACNA1B, CACNA1C, CACNA1D, CACNA1F, CACNA1S), CHRNA7 and FAS.
  FAS activates FADD.
  FADD activates CASP8.
  CASP8 activates BID.
  BID activates BAX and BAK1.
  PRNP inhibits CACNA1B group.
  HTT inhibits STX1A.
  STX1A inhibits CACNA1B group.
  PRNP inhibits HSPA5.
  HTT activates MAP3K10.
  MAP3K10 activates MAP2K7 by phosphorylation.
  Rotenone inhibits ND1 group (ND1, ND2, ND3, ND4, ND4L, ND5, ND6, NDUFV1, NDUFV2, NDUFV3, NDUFA1, NDUFA2, NDUFA3, COXFA4L2, NDUFA5, NDUFA6, NDUFA7, NDUFA8, NDUFA9, NDUFA10, NDUFAB1, NDUFA11, NDUFA12, NDUFA13, NDUFB1, NDUFB2, NDUFB3, NDUFB4, NDUFB5, NDUFB6, NDUFB7, NDUFB8, NDUFB9, NDUFB10, NDUFB11, NDUFS1, NDUFS2, NDUFS3, NDUFS4, NDUFS5, NDUFS6, NDUFS7, NDUFS8, NDUFC1, NDUFC2, 121013658 [NDUFA1], 121031307 [NDUFA3], 121026766 [NDUFA4], 121026789 [NDUFA4], 121044712 [NDUFAB1], 121037531 [NDUFA12], 121017835 [NDUFB1], 121033545 [NDUFB1]).
  FASLG activates FAS.
  1-Methyl-4-phenylpyridinium inhibits ND1 group.
  PINK1 inhibits ND1 group.
  SNCA inhibits ND1 group.
  TARDBP inhibits ND1 group.
  LRRK2 indirectly activates CYCS group.
  HTT has lost its interaction with the complex of HIP1 + IFT57 + CASP8.
  The complex of HIP1 + IFT57 + CASP8 activates CASP3.
  121020796 [CASP12] activates CASP3.
  Maneb inhibits UQCRFS1 group (UQCRFS1, CYTB, CYC1, UQCRC1, UQCRC2, UQCRH, UQCRB, UQCRQ, UQCR10, UQCR11, 121027103 [QCR7], 121038261 [QCR10]).
  SOD1 inhibits VDAC1 and TOMM40L/TOMM40.
  SOD1 indirectly activates Superoxide/Hydrogen peroxide.
  Amyloid beta protein 40/Amyloid beta protein 42 inhibits COX3 group (COX3, COX1, COX2, COX4I1, COX4I2, COX5A, COX5B, COX6A1, COX6A2, COX6B1, COX6B2, COX6C, COX7A1, COX7A2, COX7A2L, COX7B, COX7B2, COX7C, COX8A, 121016298 [COX5B], 121028847 [COX5B], 121019824 [COX6B], 121025521 [COX6B], 121012356 [COX7C]).
  HTT inhibits SDHA group (SDHA, SDHB, SDHC, SDHD, 121042025 [SDHD]) and UQCRFS1 group.
  BCL2 inhibits VDAC1.
  HTRA2 inhibits CYCS group.
  TRAP1 inhibits CYCS group.
  APAF1 activates CASP9.
  PINK1 has lost its interaction with PRKN.
  PRKN has lost its interaction with MFN1/MFN2.
  Amyloid beta protein 40/Amyloid beta protein 42 activates PPID.
  Amyloid beta protein 40/Amyloid beta protein 42 inhibits HSD17B10.
  HSD17B10 activates VDAC1 group (VDAC1, SLC25A5, SLC25A31, SLC25A4, PPIF, VDAC2, VDAC3, 121019463 [SLC25A4S], 121024502 [SLC25A4S]).
  VDAC1 group indirectly activates CYCS group.
  PPID activates VDAC1 group.
  PARK7 has lost its interaction with BCL2L1.
  BCL2L1 has lost its interaction with BAX.
  BAX indirectly activates CYCS group.
  PRKN has lost its interaction with BAX.
  TNF activates TNFRSF1A/TNFRSF1B.
  TNFRSF1A/TNFRSF1B activates DAXX.
  DAXX activates MAP3K5.
  MAP3K5 activates MAP2K3 and MAP2K6 by phosphorylation.
  MAP2K3 activates MAPK11 group (MAPK11, MAPK14, MAPK13, MAPK12) by phosphorylation.
  MAP2K6 activates MAPK11 group by phosphorylation.
  OPTN has lost its interaction with MAP1LC3B group (MAP1LC3B, MAP1LC3A, MAP1LC3C, 121014983 [MAP1LC]).
  NEFL inhibits KIF5B group (KIF5B, KIF5C, KIF5A, KLC3, KLC2, KLC4, KLC1).
  The complex of TBK1 + TANK activates SMCR8 by phosphorylation.
  The complex of TBK1 + TANK has lost its interaction with SQSTM1.
  SQSTM1 has lost its interaction with MAP1LC3B group.
  RAB1A has lost its interaction with C9orf72.
  C9orf72 has lost its interaction with the complex of ULK1/ULK2 + ATG13 + ATG101.
  The complex of ULK1/ULK2 + ATG13 + ATG101 activates the complex of BECN2/BECN1 + PIK3R4 by phosphorylation.
  AMBRA1 activates BECN2/BECN1 by phosphorylation.
  HTT inhibits BECN2/BECN1.
  ATXN3 has lost its interaction with BECN2/BECN1.
  ALS2 has lost its interaction with RAB5A.
  ALS2 binds RAC1.
  PSEN1 activates GSK3B.
  GSK3B inhibits KIF5B group by phosphorylation.
  NEFM inhibits KIF5B group.
  NEFH inhibits KIF5B group.
  MTOR inhibits ULK1/ULK2.
  ATG101 activates RB1CC1 by phosphorylation.
  The complex of BECN2/BECN1 + PIK3R4 + NRBF2 + PIK3C3 + ATG14 activates 1-Phosphatidyl-1D-myo-inositol 3-phosphate.
  1-Phosphatidyl-1D-myo-inositol 3-phosphate activates WIPI1/WIPI2 and ZFYVE1.
  ATG2A/ATG2B binds WIPI1/WIPI2.
  Calcium cation activates PPP3CA group and CAPN1/CAPN2.
  CAPN1/CAPN2 activates CDK5R1.
  PPP3CA group activates GSK3B.
  GSK3B activates MAPT by phosphorylation.
  MAPT inhibits TUBAL3 group (TUBAL3, TUBA8, TUBA4A, 121021590 [TUBA], 121038622 [TUBA], 121038623 [TUBA], 121038624 [TUBA]) and MC1R group (MC1R, TUBB1, TUBB4B, TUBB2B, TUBB2A, TUBB4A, TUBB, TUBB6).
  CALM2 group activates CAMK2B group (CAMK2B, CAMK2D, CAMK2G, CAMK2A).
  CAMK2B group activates MAPT by phosphorylation.
  CDK5R1 activates MAPT by phosphorylation.
  PRNP activates GSK3B and CSNK2A1/CSNK2A2/CSNK2B.
  CSNK2A1/CSNK2A2/CSNK2B inhibits KIF5B group by phosphorylation.
  HTT activates MAPK9/MAPK10/MAPK8.
  MAPK9/MAPK10/MAPK8 inhibits KIF5B group by phosphorylation.
  FZD1 group (FZD1, FZD7, FZD2, FZD3, FZD4, FZD8, FZD5, FZD6, FZD9, FZD10) activates DVL2/DVL1/DVL3.
  DVL2/DVL1/DVL3 inhibits GSK3B.
  GSK3B inhibits CTNNB1 by phosphorylation.
  CDK5 activates MAPT by phosphorylation.
  SOD1 inhibits DNAH10 group (DNAH10, DNAH14, DNAH2, DNAH9, DNAH12, DNAH1, DNAH17, DNAH6, DNAH3, DNAH11, DNAH8, DNAH7, DNAH5, DNALI1, DNAI1, DNAI2, DNAL1, DNAL4).
  Amyloid beta protein 40/Amyloid beta protein 42 activates AGER.
  Amyloid beta protein 40/Amyloid beta protein 42 indirectly activates DKK4/DKK1/DKK2.
  DKK4/DKK1/DKK2 inhibits WNT1 group (WNT1, WNT2B, WNT2, WNT3A, WNT3, WNT4, WNT5A, WNT5B, WNT6, WNT7B, WNT7A, WNT8A, WNT8B, WNT9A, WNT9B, WNT10A, WNT10B, WNT11, WNT16).
  WNT1 group activates the complex of LRP5/LRP6 + FZD1 group.
  AGER activates HRAS/KRAS/NRAS and NOX1/CYBB/NOX4.
  NOX1/CYBB/NOX4 activates Superoxide.
  Superoxide activates RELA/NFKB1.
  RELA/NFKB1 induces expression of NOS2, PTGS2, TNF, IL6, IL1A/IL1B and CSF1.
  HRAS/KRAS/NRAS activates ARAF/BRAF/RAF1.
  ARAF/BRAF/RAF1 activates MAP2K1/MAP2K2 by phosphorylation.
  MAP2K1/MAP2K2 activates MAPK3/MAPK1 by phosphorylation.
  [Protein]-N(epsilon)-(carboxymethyl)lysine/[Protein]-N(epsilon)-(carboxyethyl)lysine/[Protein]-pyrraline activates AGER.

[Genes]
  WNT2B (121027695): protein Wnt-2b [K00182]
  WNT2 (121028442): protein Wnt-2 [K00182]
  SDHA (121021783): succinate dehydrogenase [ubiquinone] flavoprotein subunit, mitochondrial isoform X1 [K00234; EC 1.3.5.1]
  SDHB (121021883): succinate dehydrogenase [ubiquinone] iron-sulfur subunit, mitochondrial [K00235; EC 1.3.5.1]
  SDHC (121015470): succinate dehydrogenase cytochrome b560 subunit, mitochondrial [K00236]
  SDHD (121035386): succinate dehydrogenase [ubiquinone] cytochrome b small subunit, mitochondrial isoform X1 [K00237]
  121042025: succinate dehydrogenase (ubiquinone) membrane anchor subunit [K00237]
  WNT3A (121016686): protein Wnt-3a [K00312]
  WNT3 (121020143): proto-oncogene Wnt-3 isoform X1 [K00312]
  WNT4 (121022836): protein Wnt-4 [K00408]
  UQCRFS1 (121024703): ubiquinol-cytochrome c reductase iron-sulfur subunit [K00411; EC 7.1.1.8]
  CYTB (26129881): cytochrome b [K00412]
  CYC1 (121043133): ubiquinol-cytochrome c reductase cytochrome c1 subunit [K00413]
  UQCRC1 (121011166): ubiquinol-cytochrome c reductase core subunit 1 [K00414]
  UQCRC2 (121019403): ubiquinol-cytochrome c reductase core subunit 2 [K00415]
  UQCRH (121027060): ubiquinol-cytochrome c reductase subunit 6 [K00416]
  121027103: ubiquinol-cytochrome c reductase subunit 7 [K00417]
  UQCRB (121042730): ubiquinol-cytochrome c reductase subunit 7 [K00417]
  UQCRQ (121010691): ubiquinol-cytochrome c reductase subunit 8 [K00418]
  UQCR10 (121022686): ubiquinol-cytochrome c reductase subunit 9 [K00419]
  UQCR11 (121021430): ubiquinol-cytochrome c reductase subunit 10 [K00420]
  121038261: ubiquinol-cytochrome c reductase subunit 10 [K00420]
  GPX1 (121011197): glutathione peroxidase [K00432; EC 1.11.1.9]
  GPX8 (121015946): glutathione peroxidase [K00432; EC 1.11.1.9]
  GPX5 (121018344): glutathione peroxidase [K00432; EC 1.11.1.9]
  GPX6 (121018345): glutathione peroxidase [K00432; EC 1.11.1.9]
  GPX7 (121027132): glutathione peroxidase [K00432; EC 1.11.1.9]
  GPX2 (121031905): glutathione peroxidase [K00432; EC 1.11.1.9]
  GPX3 (121045279): glutathione peroxidase [K00432; EC 1.11.1.9]
  WNT5A (121016831): protein Wnt-5a isoform X1 [K00444]
  WNT5B (121022123): protein Wnt-5b [K00444]
  WNT6 (121031083): protein Wnt-6 [K00445]
  WNT7B (121040175): protein Wnt-7b [K00572]
  WNT7A (121041205): protein Wnt-7a [K00572]
  WNT8A (121010888): protein Wnt-8a [K00714]
  WNT8B (121037468): protein Wnt-8b [K00714]
  PIK3C3 (121032993): phosphatidylinositol 3-kinase catalytic subunit type 3 [K00914; EC 2.7.1.137]
  WNT9A (121016685): protein Wnt-9a isoform X1 [K01064]
  WNT9B (121020160): protein Wnt-9b [K01064]
  PLCG1 (121012188): 1-phosphatidylinositol 4,5-bisphosphate phosphodiesterase gamma-1 isoform X1 [K01116; EC 3.1.4.11]
  WNT10A (121031082): protein Wnt-10a [K01357]
  WNT10B (121038640): protein Wnt-10b [K01357]
  CAPN1 (121023931): calpain-1 catalytic subunit [K01367; EC 3.4.22.52]
  WNT11 (121039303): protein Wnt-11 [K01384]
  WNT16 (121028423): protein Wnt-16 [K01558]
  APAF1 (121040562): apoptotic protease-activating factor 1 isoform X1 [K02084]
  APC (121011897): adenomatous polyposis coli protein isoform X1 [K02085]
  APC2 (121021383): adenomatous polyposis coli protein 2 [K02085]
  CDK5 (121022910): cyclin-dependent-like kinase 5 [K02090; EC 2.7.11.22]
  CTNNB1 (121033506): catenin beta-1 isoform X1 [K02105]
  ATP8 (26129875): ATP synthase F0 subunit 8 [K02125]
  ATP6 (26129851): ATP synthase F0 subunit 6 [K02126]
  ATP5PB (121027672): ATP synthase F(0) complex subunit B1, mitochondrial [K02127]
  121013560: F-type H+-transporting ATPase subunit c [K02128]
  121013911: F-type H+-transporting ATPase subunit c [K02128]
  121026225: F-type H+-transporting ATPase subunit c [K02128]
  ATP5MC3 (121030730): ATP synthase F(0) complex subunit C3, mitochondrial [K02128]
  121037957: F-type H+-transporting ATPase subunit c [K02128]
  ATP5MC2 (121038479): ATP synthase F(0) complex subunit C2, mitochondrial isoform X1 [K02128]
  ATP5MC1 (121044831): ATP synthase F(0) complex subunit C1, mitochondrial [K02128]
  ATP5PF (121036053): ATP synthase-coupling factor 6, mitochondrial [K02131]
  ATP5F1A (121032976): ATP synthase subunit alpha, mitochondrial [K02132]
  ATP5F1B (121040909): ATP synthase subunit beta, mitochondrial [K02133; EC 7.1.2.2]
  ATP5F1D (121024508): ATP synthase subunit delta, mitochondrial [K02134]
  ATP5F1E (121019955): ATP synthase subunit epsilon, mitochondrial [K02135]
  ATP5F1C (121014841): ATP synthase subunit gamma, mitochondrial isoform X1 [K02136]
  121033850: F-type H+-transporting ATPase subunit O [K02137]
  ATP5PO (121035978): ATP synthase subunit O, mitochondrial [K02137]
  ATP5PD (121017895): ATP synthase subunit d, mitochondrial [K02138]
  AXIN1 (121019790): axin-1 isoform X1 [K02157]
  BAD (121023947): bcl2-associated agonist of cell death [K02158]
  BAX (121018751): apoptosis regulator BAX isoform X1 [K02159]
  BCL2 (121032687): apoptosis regulator Bcl-2 [K02161]
  DKK4 (121012712): dickkopf-related protein 4 [K02165]
  DKK1 (121016555): dickkopf-related protein 1 [K02165]
  DKK2 (121031542): dickkopf-related protein 2 [K02165]
  121014870: calmodulin-like protein 3 [K02183]
  121014873: calmodulin-like [K02183]
  CALM2 (121016318): calmodulin-2 [K02183]
  CALM3 (121018659): calmodulin-3 isoform X1 [K02183]
  CALML6 (121019338): calmodulin-like protein 6 [K02183]
  CALM1 (121032181): calmodulin-1 [K02183]
  CALML4 (121041895): LOW QUALITY PROTEIN: calmodulin-like protein 4 [K02183]
  CASP3 (121039672): caspase-3 isoform X1 [K02187; EC 3.4.22.56]
  FZD2 (121045102): frizzled-2 [K02235]
  COX1 (26129872): cytochrome c oxidase subunit I [K02256; EC 7.1.1.9]
  COX2 (26129874): cytochrome c oxidase subunit II [K02261]
  COX3 (26129852): cytochrome c oxidase subunit III [K02262]
  COX4I1 (121009893): cytochrome c oxidase subunit 4 [K02263]
  COX4I2 (121012342): cytochrome c oxidase subunit 4 [K02263]
  COX5A (121042004): cytochrome c oxidase subunit 5a [K02264]
  121016298: cytochrome c oxidase subunit 5b [K02265]
  COX5B (121016389): cytochrome c oxidase subunit 5b [K02265]
  121028847: cytochrome c oxidase subunit 5b [K02265]
  COX6A1 (121010229): cytochrome c oxidase subunit 6a [K02266]
  COX6A2 (121022994): cytochrome c oxidase subunit 6a [K02266]
  COX6B1 (121011557): cytochrome c oxidase subunit 6b [K02267]
  121019824: cytochrome c oxidase subunit 6b [K02267]
  COX6B2 (121023356): cytochrome c oxidase subunit 6b [K02267]
  121025521: cytochrome c oxidase subunit 6b [K02267]
  COX6C (121042768): cytochrome c oxidase subunit 6c [K02268]
  COX7A1 (121011523): cytochrome c oxidase subunit 7a [K02270]
  COX7A2 (121029678): cytochrome c oxidase subunit 7a [K02270]
  COX7A2L (121044392): cytochrome c oxidase subunit 7a [K02270]
  COX7B (121025331): cytochrome c oxidase subunit 7b [K02271]
  COX7B2 (121036249): cytochrome c oxidase subunit 7b [K02271]
  121012356: cytochrome c oxidase subunit 7c [K02272]
  COX7C (121013570): cytochrome c oxidase subunit 7c [K02272]
  COX8A (121023724): cytochrome c oxidase subunit 8 [K02273]
  DAXX (121029283): death domain-associated protein 6 [K02308]
  FZD3 (121024748): frizzled-3 isoform X1 [K02329]
  DVL2 (121016029): LOW QUALITY PROTEIN: segment polarity protein dishevelled homolog DVL-2 [K02353]
  DVL1 (121019071): segment polarity protein dishevelled homolog DVL-1 isoform X1 [K02353]
  DVL3 (121034071): segment polarity protein dishevelled homolog DVL-3 isoform X1 [K02353]
  FZD4 (121039382): frizzled-4 isoform X1 [K02354]
  FADD (121023867): FAS-associated death domain protein [K02373]
  FZD8 (121014548): frizzled-8 [K02375]
  FZD5 (121030981): frizzled-5 [K02375]
  FZD6 (121042823): frizzled-6 [K02376]
  FZD1 (121027988): frizzled-1 [K02432]
  FZD7 (121030921): frizzled-7 isoform X1 [K02432]
  NFKB1 (121031875): nuclear factor NF-kappa-B p105 subunit isoform X1 [K02580]
  PRKCA (121015308): protein kinase C alpha type isoform X1 [K02677; EC 2.7.11.13]
  PSMA1 (121018175): proteasome subunit alpha type-1 isoform X1 [K02725; EC 3.4.25.1]
  PSMA2 (121028938): proteasome subunit alpha type-2 [K02726; EC 3.4.25.1]
  PSMA3 (121031828): proteasome subunit alpha type-3 [K02727; EC 3.4.25.1]
  PSMA4 (121042244): proteasome subunit alpha type-4 [K02728; EC 3.4.25.1]
  PSMA5 (121027626): proteasome subunit alpha type-5 [K02729; EC 3.4.25.1]
  PSMA6 (121031655): proteasome subunit alpha type-6 isoform X1 [K02730; EC 3.4.25.1]
  121039007: 20S proteasome subunit alpha 1 [K02730; EC 3.4.25.1]
  PSMA7 (121020006): proteasome subunit alpha type-7 [K02731; EC 3.4.25.1]
  PSMA8 (121033067): proteasome subunit alpha-type 8 [K02731; EC 3.4.25.1]
  PSMB1 (121013159): proteasome subunit beta type-1 isoform X1 [K02732; EC 3.4.25.1]
  PSMB2 (121026160): proteasome subunit beta type-2 isoform X1 [K02734; EC 3.4.25.1]
  PSMB3 (121044889): proteasome subunit beta type-3 [K02735; EC 3.4.25.1]
  PSMB4 (121021093): proteasome subunit beta type-4 [K02736; EC 3.4.25.1]
  PSMB5 (121031504): proteasome subunit beta type-5 [K02737; EC 3.4.25.1]
  PSMB6 (121016051): proteasome subunit beta type-6 [K02738; EC 3.4.25.1]
  PSMB7 (121034971): proteasome subunit beta type-7 isoform X1 [K02739; EC 3.4.25.1]
  HRAS (121022826): GTPase HRas isoform X1 [K02833]
  FZD9 (121017718): frizzled-9 [K02842]
  FZD10 (121024259): frizzled-10 [K02842]
  UBA52 (121011025): ubiquitin-60S ribosomal protein L40 [K02927]
  RPS27A (121016283): ubiquitin-40S ribosomal protein S27a [K02977]
  121024997: LOW QUALITY PROTEIN: ubiquitin-40S ribosomal protein S27a-like [K02977]
  121026147: ubiquitin-40S ribosomal protein S27a-like [K02977]
  PSMD2 (121034081): 26S proteasome non-ATPase regulatory subunit 2 [K03028]
  PSMD4 (121021062): 26S proteasome non-ATPase regulatory subunit 4 isoform X1 [K03029]
  PSMD14 (121030609): 26S proteasome non-ATPase regulatory subunit 14 [K03030]
  PSMD8 (121011508): 26S proteasome non-ATPase regulatory subunit 8 [K03031]
  PSMD1 (121014448): 26S proteasome non-ATPase regulatory subunit 1 [K03032]
  PSMD3 (121044921): 26S proteasome non-ATPase regulatory subunit 3 isoform X1 [K03033]
  PSMD12 (121015294): 26S proteasome non-ATPase regulatory subunit 12 [K03035]
  PSMD11 (121017138): 26S proteasome non-ATPase regulatory subunit 11 [K03036]
  PSMD6 (121016766): 26S proteasome non-ATPase regulatory subunit 6 [K03037]
  PSMD7 (121009729): 26S proteasome non-ATPase regulatory subunit 7 [K03038]
  PSMD13 (121022775): 26S proteasome non-ATPase regulatory subunit 13 [K03039]
  PSMC2 (121028842): 26S proteasome regulatory subunit 7 [K03061]
  PSMC1 (121032180): 26S proteasome regulatory subunit 4 [K03062]
  PSMC4 (121011450): 26S proteasome regulatory subunit 6B isoform X1 [K03063]
  PSMC6 (121031768): 26S proteasome regulatory subunit 10B isoform X1 [K03064]
  PSMC3 (121043441): 26S proteasome regulatory subunit 6A [K03065]
  PSMC5 (121015264): 26S proteasome regulatory subunit 8 isoform X1 [K03066]
  LRP5 (121023741): low-density lipoprotein receptor-related protein 5 [K03068]
  LRP6 (121038918): low-density lipoprotein receptor-related protein 6 isoform X1 [K03068]
  FRAT1 (121037465): proto-oncogene FRAT1 [K03069]
  GSK3B (121036286): glycogen synthase kinase-3 beta isoform X1 [K03083; EC 2.7.11.26]
  FRAT2 (121037466): GSK-3-binding protein FRAT2 [K03096]
  CSNK2A1 (121012365): casein kinase II subunit alpha [K03097; EC 2.7.11.1]
  CSNK2A2 (121045379): casein kinase II subunit alpha' [K03097; EC 2.7.11.1]
  CSNK2B (121022378): casein kinase II subunit beta [K03115]
  TNF (121022312): tumor necrosis factor [K03156]
  TNFRSF1A (121021982): tumor necrosis factor receptor superfamily member 1A isoform X1 [K03158]
  TRAF2 (121020261): TNF receptor-associated factor 2 isoform X1 [K03173; EC 2.3.2.27]
  UBA1 (121026175): ubiquitin-like modifier-activating enzyme 1 [K03178; EC 6.2.1.45]
  WNT1 (121038637): proto-oncogene Wnt-1 [K03209]
  EIF2S1 (121031936): eukaryotic translation initiation factor 2 subunit 1 [K03237]
  CAT (121043560): catalase [K03781; EC 1.11.1.6]
  CAPN2 (121015188): calpain-2 catalytic subunit [K03853; EC 3.4.22.53]
  ND1 (26129864): NADH dehydrogenase subunit 1 [K03878; EC 7.1.1.2]
  ND2 (26129867): NADH dehydrogenase subunit 2 [K03879; EC 7.1.1.2]
  ND3 (26129876): NADH dehydrogenase subunit 3 [K03880; EC 7.1.1.2]
  ND4 (26129855): NADH dehydrogenase subunit 4 [K03881; EC 7.1.1.2]
  ND4L (26129877): NADH dehydrogenase subunit 4L [K03882; EC 7.1.1.2]
  ND5 (26129880): NADH dehydrogenase subunit 5 [K03883; EC 7.1.1.2]
  ND6 (26129857): NADH dehydrogenase subunit 6 [K03884; EC 7.1.1.2]
  NDUFS1 (121030961): NADH-ubiquinone oxidoreductase 75 kDa subunit, mitochondrial [K03934; EC 7.1.1.2]
  NDUFS2 (121015474): NADH dehydrogenase [ubiquinone] iron-sulfur protein 2, mitochondrial [K03935; EC 7.1.1.2]
  NDUFS3 (121043437): NADH dehydrogenase [ubiquinone] iron-sulfur protein 3, mitochondrial [K03936; EC 7.1.1.2]
  NDUFS4 (121044517): NADH dehydrogenase [ubiquinone] iron-sulfur protein 4, mitochondrial isoform X1 [K03937]
  NDUFS5 (121026899): NADH dehydrogenase [ubiquinone] iron-sulfur protein 5 [K03938]
  NDUFS6 (121042216): NADH dehydrogenase [ubiquinone] iron-sulfur protein 6, mitochondrial [K03939]
  NDUFS7 (121021303): NADH dehydrogenase [ubiquinone] iron-sulfur protein 7, mitochondrial [K03940; EC 7.1.1.2]
  NDUFS8 (121023907): NADH dehydrogenase [ubiquinone] iron-sulfur protein 8, mitochondrial [K03941; EC 7.1.1.2]
  NDUFV1 (121023971): NADH dehydrogenase [ubiquinone] flavoprotein 1, mitochondrial [K03942; EC 7.1.1.2]
  NDUFV2 (121033178): NADH dehydrogenase [ubiquinone] flavoprotein 2, mitochondrial [K03943; EC 7.1.1.2]
  NDUFV3 (121035897): NADH dehydrogenase [ubiquinone] flavoprotein 3, mitochondrial isoform X1 [K03944]
  121013658: NADH dehydrogenase (ubiquinone) 1 alpha subcomplex subunit 1 [K03945]
